Glycerophospholipid metabolism in Polaromonas naphthalenivorans CJ2 (part 1 of 2)
Subsystem of EMBL GEMs Polaromonas naphthalenivorans CJ2, a genome-scale metabolic model of Polaromonas naphthalenivorans CJ2. It holds 195 reactions and 23 genes.
The model file names no subsystems; reactions are grouped by the subsystem or pathway that their identifiers have in BiGG, VMH, KEGG or MetaCyc, so a group may be only a fragment of its pathway.

1. Acyl-(acyl carrier protein):phosphate acyltransferase (C12:0) (ACPPAT120)
   Dodecanoyl-ACP (n-C12:0ACP) + H+ + Phosphate => Acyl carrier protein + Dodecanoly-phosphate (n-C12:0)  (cytosol)
   Genes: WP_011802448.1 or (WP_011802442.1 and WP_011802448.1)

2. Acyl-phosphate:glycerol-3-phosphate acyltransferase (C12:0) (APG3PAT120)
   Dodecanoly-phosphate (n-C12:0) + Glycerol 3-phosphate => 1-dodecanoyl-sn-glycerol 3-phosphate + H+ + Phosphate  (cytosol)
   Genes: WP_011800489.1

3. 1-tetradecanoyl-sn-glycerol 3-phosphate O-acyltransferase (n-C12:0) (AGPAT120), EC 2.3.1.51
   1-dodecanoyl-sn-glycerol 3-phosphate + Dodecanoyl-ACP (n-C12:0ACP) => Acyl carrier protein + 1,2-didodecanoyl-sn-glycerol 3-phosphate  (cytosol)
   Genes: WP_011799869.1

4. CDP-diacylglycerol synthetase (n-C12:0) (DASYN120), EC 2.7.7.41
   CTP + H+ + 1,2-didodecanoyl-sn-glycerol 3-phosphate => CDP-1,2-didodecanoylglycerol + Diphosphate  (cytosol)
   Genes: WP_011801154.1

5. Phosphatidylglycerol synthase (n-C12:0) (PGSA120), EC 2.7.8.5
   CDP-1,2-didodecanoylglycerol + Glycerol 3-phosphate => CMP + H+ + Phosphatidylglycerophosphate (didodecanoyl, n-C12:0)  (cytosol)
   Genes: WP_041376611.1

6. Phosphatidylglycerol phosphate phosphatase (n-C14:0) (PGPP120), EC 3.1.3.27
   H2O + Phosphatidylglycerophosphate (didodecanoyl, n-C12:0) => Phosphatidylglycerol (didodecanoyl, n-C12:0) + Phosphate  (cytosol)
   Genes: WP_011803028.1

7. Phosphatidylserine syntase (n-C12:0) (PSSA120), EC 2.7.8.8
   CDP-1,2-didodecanoylglycerol + L-Serine => CMP + H+ + Phosphatidylserine (didodecanoyl, n-C12:0)  (cytosol)
   Genes: WP_011801119.1

8. Phosphatidylserine decarboxylase (n-C12:0) (PSD120), EC 4.1.1.65
   H+ + Phosphatidylserine (didodecanoyl, n-C12:0) => CO2 + Phosphatidylethanolamine (didodecanoyl, n-C12:0)  (cytosol)
   Genes: WP_011803441.1

9. Phosphatidate phosphatase (n-C12:0) (PAPA120)
   H2O + 1,2-didodecanoyl-sn-glycerol 3-phosphate => 1,2-Diacyl-sn-glycerol (didodecanoyl, n-C12:0) + Phosphate  (cytosol)

10. Diacylglycerol kinase (n-C12:0) (DAGK120)
   1,2-Diacyl-sn-glycerol (didodecanoyl, n-C12:0) + ATP => ADP + H+ + 1,2-didodecanoyl-sn-glycerol 3-phosphate  (cytosol)
   Genes: WP_011801111.1

11. Acylphosphatase (C12:0) (APH120)
   Dodecanoly-phosphate (n-C12:0) + H2O => Dodecanoate (n-C12:0) + 2 H+ + Phosphate  (cytosol)
   Genes: WP_011798282.1

12. 2-acyl-glycerophospho-ethanolamine acyltransferase (n-C12:0) (2AGPEAT120)
   2-Acyl-sn-glycero-3-phosphoethanolamine (n-C12:0) + ATP + Dodecanoate (n-C12:0) => AMP + Phosphatidylethanolamine (didodecanoyl, n-C12:0) + Diphosphate  (cytosol)
   Genes: WP_011799739.1

13. 2-acyl-glycerophospho-glycerol acyltransferase (n-C12:0) (2AGPGAT120)
   2-Acyl-sn-glycero-3-phosphoglycerol (n-C12:0) + ATP + Dodecanoate (n-C12:0) => AMP + Phosphatidylglycerol (didodecanoyl, n-C12:0) + Diphosphate  (cytosol)
   Genes: WP_011799739.1

14. Acyl-(acyl carrier protein):phosphate acyltransferase (C14:0) (ACPPAT140)
   H+ + Myristoyl-ACP (n-C14:0ACP) + Phosphate => Acyl carrier protein + Tetradecanoyl-phosphate (n-C14:0)  (cytosol)
   Genes: WP_011802448.1 or (WP_011802442.1 and WP_011802448.1)

15. Acyl-phosphate:glycerol-3-phosphate acyltransferase (C14:0) (APG3PAT140)
   Glycerol 3-phosphate + Tetradecanoyl-phosphate (n-C14:0) => 1-tetradecanoyl-sn-glycerol 3-phosphate + H+ + Phosphate  (cytosol)
   Genes: WP_011800489.1

16. 1-tetradecanoyl-sn-glycerol 3-phosphate O-acyltransferase (n-C14:0) (AGPAT140), EC 2.3.1.51
   1-tetradecanoyl-sn-glycerol 3-phosphate + Myristoyl-ACP (n-C14:0ACP) => Acyl carrier protein + 1,2-ditetradecanoyl-sn-glycerol 3-phosphate  (cytosol)
   Genes: WP_011799869.1

17. CDP-diacylglycerol synthetase (n-C14:0) (DASYN140), EC 2.7.7.41
   CTP + H+ + 1,2-ditetradecanoyl-sn-glycerol 3-phosphate => CDP-1,2-ditetradecanoylglycerol + Diphosphate  (cytosol)

18. Phosphatidylglycerol synthase (n-C14:0) (PGSA140)
   CDP-1,2-ditetradecanoylglycerol + Glycerol 3-phosphate => CMP + H+ + Phosphatidylglycerophosphate (ditetradecanoyl, n-C14:0)  (cytosol)
   Genes: WP_041376611.1

19. Phosphatidylglycerol phosphate phosphatase (n-C14:0) (PGPP140)
   H2O + Phosphatidylglycerophosphate (ditetradecanoyl, n-C14:0) => Phosphatidylglycerol (ditetradecanoyl, n-C14:0) + Phosphate  (cytosol)
   Genes: WP_011803028.1

20. Phosphatidylserine syntase (n-C14:0) (PSSA140)
   CDP-1,2-ditetradecanoylglycerol + L-Serine => CMP + H+ + Phosphatidylserine (ditetradecanoyl, n-C14:0)  (cytosol)

21. Phosphatidylserine decarboxylase (n-C14:0) (PSD140)
   H+ + Phosphatidylserine (ditetradecanoyl, n-C14:0) => CO2 + Phosphatidylethanolamine (ditetradecanoyl, n-C14:0)  (cytosol)
   Genes: WP_011803441.1

22. Phosphatidate phosphatase (n-C14:0) (PAPA140)
   H2O + 1,2-ditetradecanoyl-sn-glycerol 3-phosphate => 1,2-Diacyl-sn-glycerol (ditetradecanoyl, n-C14:0) + Phosphate  (cytosol)

23. Diacylglycerol kinase (n-C14:0) (DAGK140)
   1,2-Diacyl-sn-glycerol (ditetradecanoyl, n-C14:0) + ATP => ADP + H+ + 1,2-ditetradecanoyl-sn-glycerol 3-phosphate  (cytosol)
   Genes: WP_011801111.1

24. Acylphosphatase (C14:0) (APH140)
   H2O + Tetradecanoyl-phosphate (n-C14:0) => 2 H+ + Phosphate + Tetradecanoate (n-C14:0)  (cytosol)
   Genes: WP_011798282.1

25. 2-acyl-glycerophospho-ethanolamine acyltransferase (n-C14:0) (2AGPEAT140)
   2-Acyl-sn-glycero-3-phosphoethanolamine (n-C14:0) + ATP + Tetradecanoate (n-C14:0) => AMP + Phosphatidylethanolamine (ditetradecanoyl, n-C14:0) + Diphosphate  (cytosol)
   Genes: WP_011799739.1

26. 2-acyl-glycerophospho-glycerol acyltransferase (n-C14:0) (2AGPGAT140)
   2-Acyl-sn-glycero-3-phosphoglycerol (n-C14:0) + ATP + Tetradecanoate (n-C14:0) => AMP + Phosphatidylglycerol (ditetradecanoyl, n-C14:0) + Diphosphate  (cytosol)
   Genes: WP_011799739.1

27. Acyl-(acyl carrier protein):phosphate acyltransferase (C14:1) (ACPPAT141)
   H+ + Phosphate + Cis-tetradec-7-enoyl-[acyl-carrier protein] (n-C14:1) => Acyl carrier protein + Tetradecanoyl-phosphate (n-C14:1)  (cytosol)
   Genes: WP_011802448.1 or (WP_011802442.1 and WP_011802448.1)

28. Acyl-phosphate:glycerol-3-phosphate acyltransferase (C14:1) (APG3PAT141)
   Glycerol 3-phosphate + Tetradecanoyl-phosphate (n-C14:1) => 1-tetradec-7-enoyl-sn-glycerol 3-phosphate + H+ + Phosphate  (cytosol)
   Genes: WP_011800489.1

29. 1-tetradec-7-enoyl-sn-glycerol 3-phosphate O-acyltransferase (n-C14:1) (AGPAT141), EC 2.3.1.51
   1-tetradec-7-enoyl-sn-glycerol 3-phosphate + Cis-tetradec-7-enoyl-[acyl-carrier protein] (n-C14:1) => Acyl carrier protein + 1,2-ditetradec-7-enoyl-sn-glycerol 3-phosphate  (cytosol)
   Genes: WP_011799869.1

30. CDP-diacylglycerol synthetase (n-C14:1) (DASYN141), EC 2.7.7.41
   CTP + H+ + 1,2-ditetradec-7-enoyl-sn-glycerol 3-phosphate => CDP-1,2-ditetradec-7-enoylglycerol + Diphosphate  (cytosol)

31. Phosphatidylglycerol synthase (n-C14:1) (PGSA141)
   CDP-1,2-ditetradec-7-enoylglycerol + Glycerol 3-phosphate => CMP + H+ + Phosphatidylglycerophosphate (ditetradec-7-enoyl, n-C14:1)  (cytosol)
   Genes: WP_041376611.1

32. Phosphatidylglycerol phosphate phosphatase (n-C14:1) (PGPP141)
   H2O + Phosphatidylglycerophosphate (ditetradec-7-enoyl, n-C14:1) => Phosphatidylglycerol (ditetradec-7-enoyl, n-C14:1) + Phosphate  (cytosol)
   Genes: WP_011803028.1

33. Phosphatidylserine syntase (n-C14:1) (PSSA141)
   CDP-1,2-ditetradec-7-enoylglycerol + L-Serine => CMP + H+ + Phosphatidylserine (ditetradec-7-enoyl, n-C14:1)  (cytosol)

34. Phosphatidylserine decarboxylase (n-C14:1) (PSD141)
   H+ + Phosphatidylserine (ditetradec-7-enoyl, n-C14:1) => CO2 + Phosphatidylethanolamine (ditetradec-7-enoyl, n-C14:1)  (cytosol)
   Genes: WP_011803441.1

35. Phosphatidate phosphatase (n-C14:1) (PAPA141)
   H2O + 1,2-ditetradec-7-enoyl-sn-glycerol 3-phosphate => 1,2-Diacyl-sn-glycerol (ditetradec-7-enoyl, n-C14:1) + Phosphate  (cytosol)

36. Diacylglycerol kinase (n-C14:1) (DAGK141)
   1,2-Diacyl-sn-glycerol (ditetradec-7-enoyl, n-C14:1) + ATP => ADP + H+ + 1,2-ditetradec-7-enoyl-sn-glycerol 3-phosphate  (cytosol)
   Genes: WP_011801111.1

37. Acylphosphatase (C14:1) (APH141)
   H2O + Tetradecanoyl-phosphate (n-C14:1) => 2 H+ + Phosphate + Tetradecenoate (n-C14:1)  (cytosol)
   Genes: WP_011798282.1

38. 2-acyl-glycerophospho-ethanolamine acyltransferase (n-C14:1) (2AGPEAT141)
   2-Acyl-sn-glycero-3-phosphoethanolamine (n-C14:1) + ATP + Tetradecenoate (n-C14:1) => AMP + Phosphatidylethanolamine (ditetradec-7-enoyl, n-C14:1) + Diphosphate  (cytosol)
   Genes: WP_011799739.1

39. 2-acyl-glycerophospho-glycerol acyltransferase (n-C14:1) (2AGPGAT141)
   2-Acyl-sn-glycero-3-phosphoglycerol (n-C14:1) + ATP + Tetradecenoate (n-C14:1) => AMP + Phosphatidylglycerol (ditetradec-7-enoyl, n-C14:1) + Diphosphate  (cytosol)
   Genes: WP_011799739.1

40. Acyl-(acyl carrier protein):phosphate acyltransferase (C16:0) (ACPPAT160)
   H+ + Palmitoyl-ACP (n-C16:0ACP) + Phosphate => Acyl carrier protein + Hexadecanoyl-phosphate (n-C16:0)  (cytosol)
   Genes: WP_011802448.1 or (WP_011802442.1 and WP_011802448.1)

41. Acyl-phosphate:glycerol-3-phosphate acyltransferase (C16:0) (APG3PAT160)
   Glycerol 3-phosphate + Hexadecanoyl-phosphate (n-C16:0) => 1-hexadecanoyl-sn-glycerol 3-phosphate + H+ + Phosphate  (cytosol)
   Genes: WP_011800489.1

42. 1-hexadecanoyl-sn-glycerol 3-phosphate O-acyltransferase (n-C16:0) (AGPAT160), EC 2.3.1.51
   1-hexadecanoyl-sn-glycerol 3-phosphate + Palmitoyl-ACP (n-C16:0ACP) => Acyl carrier protein + 1,2-dihexadecanoyl-sn-glycerol 3-phosphate  (cytosol)
   Genes: WP_011799869.1 or WP_011802365.1

43. CDP-diacylglycerol synthetase (n-C16:0) (DASYN160), EC 2.7.7.41
   CTP + H+ + 1,2-dihexadecanoyl-sn-glycerol 3-phosphate => CDP-1,2-dihexadecanoylglycerol + Diphosphate  (cytosol)
   Genes: WP_011801154.1

44. Phosphatidylglycerol synthase (n-C16:0) (PGSA160), EC 2.7.8.5
   CDP-1,2-dihexadecanoylglycerol + Glycerol 3-phosphate => CMP + H+ + Phosphatidylglycerophosphate (dihexadecanoyl, n-C16:0)  (cytosol)
   Genes: WP_041376611.1

45. Phosphatidylglycerol phosphate phosphatase (n-C16:0) (PGPP160), EC 3.1.3.27
   H2O + Phosphatidylglycerophosphate (dihexadecanoyl, n-C16:0) => Phosphatidylglycerol (dihexadecanoyl, n-C16:0) + Phosphate  (cytosol)
   Genes: WP_011803028.1

46. Phosphatidylserine syntase (n-C16:0) (PSSA160), EC 2.7.8.8
   CDP-1,2-dihexadecanoylglycerol + L-Serine => CMP + H+ + Phosphatidylserine (dihexadecanoyl, n-C16:0)  (cytosol)
   Genes: WP_011801119.1

47. Phosphatidylserine decarboxylase (n-C16:0) (PSD160), EC 4.1.1.65
   H+ + Phosphatidylserine (dihexadecanoyl, n-C16:0) => CO2 + Phosphatidylethanolamine (dihexadecanoyl, n-C16:0)  (cytosol)
   Genes: WP_011803441.1

48. Phosphatidate phosphatase (n-C16:0) (PAPA160), EC 3.1.3.4
   H2O + 1,2-dihexadecanoyl-sn-glycerol 3-phosphate => 1,2-Diacyl-sn-glycerol (dihexadecanoyl, n-C16:0) + Phosphate  (cytosol)

49. Diacylglycerol kinase (n-C16:0) (DAGK160), EC 2.7.1.107
   1,2-Diacyl-sn-glycerol (dihexadecanoyl, n-C16:0) + ATP => ADP + H+ + 1,2-dihexadecanoyl-sn-glycerol 3-phosphate  (cytosol)
   Genes: WP_011801111.1

50. Acylphosphatase (C16:0) (APH160)
   H2O + Hexadecanoyl-phosphate (n-C16:0) => 2 H+ + Hexadecanoate (n-C16:0) + Phosphate  (cytosol)
   Genes: WP_011798282.1

51. 2-acyl-glycerophospho-ethanolamine acyltransferase (n-C16:0) (2AGPEAT160), EC 2.3.1.40
   2-Acyl-sn-glycero-3-phosphoethanolamine (n-C16:0) + ATP + Hexadecanoate (n-C16:0) => AMP + Phosphatidylethanolamine (dihexadecanoyl, n-C16:0) + Diphosphate  (cytosol)
   Genes: WP_011799739.1

52. 2-acyl-glycerophospho-glycerol acyltransferase (n-C16:0) (2AGPGAT160)
   2-Acyl-sn-glycero-3-phosphoglycerol (n-C16:0) + ATP + Hexadecanoate (n-C16:0) => AMP + Phosphatidylglycerol (dihexadecanoyl, n-C16:0) + Diphosphate  (cytosol)
   Genes: WP_011799739.1

53. Acyl-(acyl carrier protein):phosphate acyltransferase (C16:1) (ACPPAT161)
   H+ + Cis-hexadec-9-enoyl-[acyl-carrier protein] (n-C16:1) + Phosphate => Acyl carrier protein + Hexadecanoyl-phosphate (n-C16:1)  (cytosol)
   Genes: WP_011802448.1 or (WP_011802442.1 and WP_011802448.1)

54. Acyl-phosphate:glycerol-3-phosphate acyltransferase (C16:1) (APG3PAT161)
   Glycerol 3-phosphate + Hexadecanoyl-phosphate (n-C16:1) => 1-hexadec-9-enoyl-sn-glycerol 3-phosphate + H+ + Phosphate  (cytosol)
   Genes: WP_011800489.1

55. 1-hexadec-7-enoyl-sn-glycerol 3-phosphate O-acyltransferase (n-C16:1) (AGPAT161), EC 2.3.1.51
   1-hexadec-9-enoyl-sn-glycerol 3-phosphate + Cis-hexadec-9-enoyl-[acyl-carrier protein] (n-C16:1) => Acyl carrier protein + 1,2-dihexadec-9-enoyl-sn-glycerol 3-phosphate  (cytosol)
   Genes: WP_011799869.1

56. CDP-diacylglycerol synthetase (n-C16:1) (DASYN161), EC 2.7.7.41
   CTP + H+ + 1,2-dihexadec-9-enoyl-sn-glycerol 3-phosphate => CDP-1,2-dihexadec-9-enoylglycerol + Diphosphate  (cytosol)
   Genes: WP_011801154.1

57. Phosphatidylglycerol synthase (n-C16:1) (PGSA161), EC 2.7.8.5
   CDP-1,2-dihexadec-9-enoylglycerol + Glycerol 3-phosphate => CMP + H+ + Phosphatidylglycerophosphate (dihexadec-9-enoyl, n-C16:1)  (cytosol)
   Genes: WP_041376611.1

58. Phosphatidylglycerol phosphate phosphatase (n-C16:1) (PGPP161), EC 3.1.3.27
   H2O + Phosphatidylglycerophosphate (dihexadec-9-enoyl, n-C16:1) => Phosphatidylglycerol (dihexadec-9-enoyl, n-C16:1) + Phosphate  (cytosol)
   Genes: WP_011803028.1

59. Phosphatidylserine syntase (n-C16:1) (PSSA161), EC 2.7.8.8
   CDP-1,2-dihexadec-9-enoylglycerol + L-Serine => CMP + H+ + Phosphatidylserine (dihexadec-9-enoyl, n-C16:1)  (cytosol)
   Genes: WP_011801119.1

60. Phosphatidylserine decarboxylase (n-C16:1) (PSD161), EC 4.1.1.65
   H+ + Phosphatidylserine (dihexadec-9-enoyl, n-C16:1) => CO2 + Phosphatidylethanolamine (dihexadec-9enoyl, n-C16:1)  (cytosol)
   Genes: WP_011803441.1

61. Acylphosphatase (C16:1) (APH161)
   H2O + Hexadecanoyl-phosphate (n-C16:1) => 2 H+ + Hexadecenoate (n-C16:1) + Phosphate  (cytosol)
   Genes: WP_011798282.1

62. 2-acyl-glycerophospho-ethanolamine acyltransferase (n-C16:1) (2AGPEAT161)
   2-Acyl-sn-glycero-3-phosphoethanolamine (n-C16:1) + ATP + Hexadecenoate (n-C16:1) => AMP + Phosphatidylethanolamine (dihexadec-9enoyl, n-C16:1) + Diphosphate  (cytosol)
   Genes: WP_011799739.1

63. 2-acyl-glycerophospho-glycerol acyltransferase (n-C16:1) (2AGPGAT161)
   2-Acyl-sn-glycero-3-phosphoglycerol (n-C16:1) + ATP + Hexadecenoate (n-C16:1) => AMP + Phosphatidylglycerol (dihexadec-9-enoyl, n-C16:1) + Diphosphate  (cytosol)
   Genes: WP_011799739.1

64. Acyl-(acyl carrier protein):phosphate acyltransferase (C18:0) (ACPPAT180)
   H+ + Octadecanoyl-ACP (n-C18:0ACP) + Phosphate => Acyl carrier protein + Octadecanoyl-phosphate (n-C18:0)  (cytosol)
   Genes: WP_011802448.1 or (WP_011802442.1 and WP_011802448.1)

65. Acyl-phosphate:glycerol-3-phosphate acyltransferase (C18:0) (APG3PAT180)
   Glycerol 3-phosphate + Octadecanoyl-phosphate (n-C18:0) => 1-octadecanoyl-sn-glycerol 3-phosphate + H+ + Phosphate  (cytosol)
   Genes: WP_011800489.1

66. 1-octadecanoyl-sn-glycerol 3-phosphate O-acyltransferase (n-C18:0) (AGPAT180), EC 2.3.1.51
   1-octadecanoyl-sn-glycerol 3-phosphate + Octadecanoyl-ACP (n-C18:0ACP) => Acyl carrier protein + 1,2-dioctadecanoyl-sn-glycerol 3-phosphate  (cytosol)
   Genes: WP_011799869.1

67. CDP-diacylglycerol synthetase (n-C18:0) (DASYN180), EC 2.7.7.41
   CTP + H+ + 1,2-dioctadecanoyl-sn-glycerol 3-phosphate => CDP-1,2-dioctadecanoylglycerol + Diphosphate  (cytosol)
   Genes: WP_011801154.1

68. Phosphatidylglycerol synthase (n-C18:0) (PGSA180), EC 2.7.8.5
   CDP-1,2-dioctadecanoylglycerol + Glycerol 3-phosphate => CMP + H+ + Phosphatidylglycerophosphate (dioctadecanoyl, n-C18:0)  (cytosol)
   Genes: WP_041376611.1

69. Phosphatidylglycerol phosphate phosphatase (n-C18:0) (PGPP180), EC 3.1.3.27
   H2O + Phosphatidylglycerophosphate (dioctadecanoyl, n-C18:0) => Phosphatidylglycerol (dioctadecanoyl, n-C18:0) + Phosphate  (cytosol)
   Genes: WP_011803028.1

70. Phosphatidylserine syntase (n-C18:0) (PSSA180), EC 2.7.8.8
   CDP-1,2-dioctadecanoylglycerol + L-Serine => CMP + H+ + Phosphatidylserine (dioctadecanoyl, n-C18:0)  (cytosol)
   Genes: WP_011801119.1

71. Phosphatidylserine decarboxylase (n-C18:0) (PSD180), EC 4.1.1.65
   H+ + Phosphatidylserine (dioctadecanoyl, n-C18:0) => CO2 + Phosphatidylethanolamine (dioctadecanoyl, n-C18:0)  (cytosol)
   Genes: WP_011803441.1

72. Phosphatidate phosphatase (n-C18:0) (PAPA180)
   H2O + 1,2-dioctadecanoyl-sn-glycerol 3-phosphate => 1,2-Diacyl-sn-glycerol (dioctadecanoyl, n-C18:0) + Phosphate  (cytosol)

73. Diacylglycerol kinase (n-C18:0) (DAGK180)
   1,2-Diacyl-sn-glycerol (dioctadecanoyl, n-C18:0) + ATP => ADP + H+ + 1,2-dioctadecanoyl-sn-glycerol 3-phosphate  (cytosol)
   Genes: WP_011801111.1

74. Acylphosphatase (C18:0) (APH180)
   H2O + Octadecanoyl-phosphate (n-C18:0) => 2 H+ + Octadecanoate (n-C18:0) + Phosphate  (cytosol)
   Genes: WP_011798282.1

75. 2-acyl-glycerophospho-ethanolamine acyltransferase (n-C18:0) (2AGPEAT180), EC 2.3.1.40
   2-Acyl-sn-glycero-3-phosphoethanolamine (n-C18:0) + ATP + Octadecanoate (n-C18:0) => AMP + Phosphatidylethanolamine (dioctadecanoyl, n-C18:0) + Diphosphate  (cytosol)
   Genes: WP_011799739.1

76. 2-acyl-glycerophospho-glycerol acyltransferase (n-C18:0) (2AGPGAT180)
   2-Acyl-sn-glycero-3-phosphoglycerol (n-C18:0) + ATP + Octadecanoate (n-C18:0) => AMP + Phosphatidylglycerol (dioctadecanoyl, n-C18:0) + Diphosphate  (cytosol)
   Genes: WP_011799739.1

77. Acyl-(acyl carrier protein):phosphate acyltransferase (C18:1) (ACPPAT181)
   H+ + Cis-octadec-11-enoyl-[acyl-carrier protein] (n-C18:1) + Phosphate => Acyl carrier protein + Octadecanoyl-phosphate (n-C18:1)  (cytosol)
   Genes: WP_011802448.1 or (WP_011802442.1 and WP_011802448.1)

78. Acyl-phosphate:glycerol-3-phosphate acyltransferase (C18:1) (APG3PAT181)
   Glycerol 3-phosphate + Octadecanoyl-phosphate (n-C18:1) => 1-octadec-11-enoyl-sn-glycerol 3-phosphate + H+ + Phosphate  (cytosol)
   Genes: WP_011800489.1

79. 1-octadec-7-enoyl-sn-glycerol 3-phosphate O-acyltransferase (n-C18:1) (AGPAT181), EC 2.3.1.51
   1-octadec-11-enoyl-sn-glycerol 3-phosphate + Cis-octadec-11-enoyl-[acyl-carrier protein] (n-C18:1) => Acyl carrier protein + 1,2-dioctadec-11-enoyl-sn-glycerol 3-phosphate  (cytosol)
   Genes: WP_011799869.1

80. CDP-diacylglycerol synthetase (n-C18:1) (DASYN181), EC 2.7.7.41
   CTP + H+ + 1,2-dioctadec-11-enoyl-sn-glycerol 3-phosphate => CDP-1,2-dioctadec-11-enoylglycerol + Diphosphate  (cytosol)
   Genes: WP_011801154.1

81. Phosphatidylglycerol synthase (n-C18:1) (PGSA181), EC 2.7.8.5
   CDP-1,2-dioctadec-11-enoylglycerol + Glycerol 3-phosphate => CMP + H+ + Phosphatidylglycerophosphate (dioctadec-11-enoyl, n-C18:1)  (cytosol)
   Genes: WP_041376611.1

82. Phosphatidylglycerol phosphate phosphatase (n-C18:1) (PGPP181), EC 3.1.3.27
   H2O + Phosphatidylglycerophosphate (dioctadec-11-enoyl, n-C18:1) => Phosphatidylglycerol (dioctadec-11-enoyl, n-C18:1) + Phosphate  (cytosol)
   Genes: WP_011803028.1

83. Phosphatidylserine syntase (n-C18:1) (PSSA181), EC 2.7.8.8
   CDP-1,2-dioctadec-11-enoylglycerol + L-Serine => CMP + H+ + Phosphatidylserine (dioctadec-11-enoyl, n-C18:1)  (cytosol)
   Genes: WP_011801119.1

84. Phosphatidylserine decarboxylase (n-C18:1) (PSD181), EC 4.1.1.65
   H+ + Phosphatidylserine (dioctadec-11-enoyl, n-C18:1) => CO2 + Phosphatidylethanolamine (dioctadec-11-enoyl, n-C18:1)  (cytosol)
   Genes: WP_011803441.1

85. Acylphosphatase (C18:1) (APH181)
   H2O + Octadecanoyl-phosphate (n-C18:1) => 2 H+ + Octadecenoate (n-C18:1) + Phosphate  (cytosol)
   Genes: WP_011798282.1

86. 2-acyl-glycerophospho-ethanolamine acyltransferase (n-C18:1) (2AGPEAT181)
   2-Acyl-sn-glycero-3-phosphoethanolamine (n-C18:1) + ATP + Octadecenoate (n-C18:1) => AMP + Phosphatidylethanolamine (dioctadec-11-enoyl, n-C18:1) + Diphosphate  (cytosol)
   Genes: WP_011799739.1

87. 2-acyl-glycerophospho-glycerol acyltransferase (n-C18:1) (2AGPGAT181)
   2-Acyl-sn-glycero-3-phosphoglycerol (n-C18:1) + ATP + Octadecenoate (n-C18:1) => AMP + Phosphatidylglycerol (dioctadec-11-enoyl, n-C18:1) + Diphosphate  (cytosol)
   Genes: WP_011799739.1

88. Lysophospholipase L2 (2-acylglycerophosphotidate, n-C12:0) (LPLIPAL2A120), EC 3.1.1.5
   2-dodecanoyl-sn-glycerol 3-phosphate + H2O => Dodecanoate (n-C12:0) + Glycerol 3-phosphate + 2 H+  (cytosol)
   Genes: WP_011800565.1

89. Glycerol-3-phosphate dehydrogenase (NAD) (G3PD1), EC 1.1.1.94
   Glycerol 3-phosphate + NAD+ <=> Dihydroxyacetone phosphate + H+ + NADH  (cytosol)
   Genes: WP_011800342.1

90. Lysophospholipase L2 (2-acylglycerophosphotidate, n-C14:0) (LPLIPAL2A140), EC 3.1.1.5
   2-tetradecanoyl-sn-glycerol 3-phosphate + H2O => Glycerol 3-phosphate + 2 H+ + Tetradecanoate (n-C14:0)  (cytosol)
   Genes: WP_011800565.1

91. Lysophospholipase L2 (2-acylglycerophosphotidate, n-C14:1) (LPLIPAL2A141), EC 3.1.1.5
   2-tetradec-7-enoyl-sn-glycerol 3-phosphate + H2O => Glycerol 3-phosphate + 2 H+ + Tetradecenoate (n-C14:1)  (cytosol)
   Genes: WP_011800565.1

92. Lysophospholipase L2 (2-acylglycerophosphotidate, n-C16:0) (LPLIPAL2A160), EC 3.1.1.5
   2-hexadecanoyl-sn-glycerol 3-phosphate + H2O => Glycerol 3-phosphate + 2 H+ + Hexadecanoate (n-C16:0)  (cytosol)
   Genes: WP_011800565.1

93. Lysophospholipase L2 (2-acylglycerophosphotidate, n-C16:1) (LPLIPAL2A161)
   2-hexadec-9-enoyl-sn-glycerol 3-phosphate + H2O => Glycerol 3-phosphate + 2 H+ + Hexadecenoate (n-C16:1)  (cytosol)
   Genes: WP_011800565.1

94. Lysophospholipase L2 (2-acylglycerophosphotidate, n-C18:0) (LPLIPAL2A180), EC 3.1.1.5
   2-octadecanoyl-sn-glycerol 3-phosphate + H2O => Glycerol 3-phosphate + 2 H+ + Octadecanoate (n-C18:0)  (cytosol)
   Genes: WP_011800565.1

95. Lysophospholipase L2 (2-acylglycerophosphotidate, n-C18:1) (LPLIPAL2A181)
   2-octadec-11-enoyl-sn-glycerol 3-phosphate + H2O => Glycerol 3-phosphate + 2 H+ + Octadecenoate (n-C18:1)  (cytosol)
   Genes: WP_011800565.1

96. Lysophospholipase L2 (2-acylglycerophosphoethanolamine, n-C12:0) (LPLIPAL2E120)
   2-Acyl-sn-glycero-3-phosphoethanolamine (n-C12:0) + H2O => Dodecanoate (n-C12:0) + Sn-Glycero-3-phosphoethanolamine + H+  (cytosol)
   Genes: WP_011800565.1

97. Glycerophosphodiester phosphodiesterase (Glycerophosphoethanolamine) (GPDDA2), EC 3.1.4.46
   Sn-Glycero-3-phosphoethanolamine + H2O => Ethanolamine + Glycerol 3-phosphate + H+  (cytosol)
   Genes: WP_011801479.1

98. Lysophospholipase L2 (2-acylglycerophosphoethanolamine, n-C14:0) (LPLIPAL2E140)
   2-Acyl-sn-glycero-3-phosphoethanolamine (n-C14:0) + H2O => Sn-Glycero-3-phosphoethanolamine + H+ + Tetradecanoate (n-C14:0)  (cytosol)
   Genes: WP_011800565.1

99. Lysophospholipase L2 (2-acylglycerophosphoethanolamine, n-C14:1) (LPLIPAL2E141)
   2-Acyl-sn-glycero-3-phosphoethanolamine (n-C14:1) + H2O => Sn-Glycero-3-phosphoethanolamine + H+ + Tetradecenoate (n-C14:1)  (cytosol)
   Genes: WP_011800565.1

100. Lysophospholipase L2 (2-acylglycerophosphoethanolamine, n-C16:0) (LPLIPAL2E160), EC 3.1.1.5
   2-Acyl-sn-glycero-3-phosphoethanolamine (n-C16:0) + H2O => Sn-Glycero-3-phosphoethanolamine + H+ + Hexadecanoate (n-C16:0)  (cytosol)
   Genes: WP_011800485.1 or WP_011800565.1

101. Lysophospholipase L2 (2-acylglycerophosphoethanolamine, n-C16:1) (LPLIPAL2E161)
   2-Acyl-sn-glycero-3-phosphoethanolamine (n-C16:1) + H2O => Sn-Glycero-3-phosphoethanolamine + H+ + Hexadecenoate (n-C16:1)  (cytosol)
   Genes: WP_011800565.1

102. Lysophospholipase L2 (2-acylglycerophosphoethanolamine, n-C18:0) (LPLIPAL2E180), EC 3.1.1.5
   2-Acyl-sn-glycero-3-phosphoethanolamine (n-C18:0) + H2O => Sn-Glycero-3-phosphoethanolamine + H+ + Octadecanoate (n-C18:0)  (cytosol)
   Genes: WP_011800485.1 or WP_011800565.1